Pathway: Carbon fixation pathways in prokaryotes - Magnetovirga frankeli
KEGG pathway mfra00720
Organism: Magnetovirga frankeli (Prokaryotes > Bacteria > other Gammaproteobacteria > Magnetovirga)
The steps and any description are KEGG's general ones. This genome's genes are matched to them by orthology.
Only part of this genome's gene assignments is listed here.
Class: Metabolism > Energy metabolism

Carbon fixation is an important pathway for autotrophs living in various environments. Plants and cyanobacteria fix CO2 as organic compounds using solar energy mainly by the reductive pentose phosphate cycle (also called Calvin cycle, Calvin-Benson cycle, or Calvin-Benson-Bassham cycle). There are, at least, five additional carbon fixation pathways known to exist in autotrophic bacteria and archaea, which differ in reducing compounds, energy source, and oxygen sensitivity of enzymes. (i) The reductive citric acid cycle (Arnon-Buchanan cycle) is found in microaerophiles and anaerobes, such as green sulfur bacteria. In one complete turn of this cycle, four molecules of CO2 are fixed by the enzymes that are sensitive to oxygen, resulting in the production of one molecule of oxaloacetate, which is itself an intermediate of the cycle. (ii) The reductive acetyl-CoA pathway (Wood-Ljungdahl pathway) is found in strictly anaerobic bacteria and archaea (Proteobacteria, Planctomycetes, Spirochaetes, and Euryarchaeota), some of which are methane-forming. A bifunctional enzyme, carbon monoxide dehydrogenase/acetyl-CoA synthase, catalyzes the reactions from CO2 to CO and from CO2 to a methyl group, and then to generate acetyl-CoA. (iii) The 3-hydroxypropionate bicycle is found in some green non-sulphur bacteria of the family Chloroflexaceae. In one complete turn of this bicycle, three molecules of bicarbonate are converted into one molecule of pyruvate. In addition, this bicycle provides the secondary benefit of useful intermediates for biosynthesis: acetyl-CoA, glyoxylate, and succinyl-CoA. (iv) The hydroxypropionate-hydroxybutyrate cycle is found in aerobic Crenarchaeota, Acidianus, Metallosphaera, and Sulfolobales. Some of the intermediates and the carboxylation reactions are the same as in the 3-hydroxypropionate bicycle. One complete turn of this cycle generates two molecules of acetyl-CoA, one of which is reutilized in the the cycle and the other is removed for cell material biosynthesis. (v) The dicarboxylate-hydroxybutyrate cycle was named after its intermediates: succinate (a kind of dicarboxylate) and hydroxybutyrate. This cycle has been found only in Ignicoccus hospitals, a strictly anaerobic hyperthermophilic archaea. Recent genome study suggests that this cycle may exist in Desulfurococcales (to which Ignicoccus belongs) and Thermoproteales (a taxon close to the origin of archaea). The first half of the cycle, from acetyl-CoA to succinate-CoA, corresponds to the reductive citric acid cycle and the latter half of the cycle, from succinate-CoA to two molecules of acetyl-CoA, corresponds to the hydroxypropionate-hydroxybutyrate cycle.

Reactions
* Acetyl-CoA => Malonyl-CoA. ATP + Acetyl-CoA + HCO3- <=> ADP + Orthophosphate + Malonyl-CoA (R00742, EC 6.4.1.2). Catalysed by acetyl-CoA carboxylase, biotin carboxylase subunit: accC (D5125_06435).
* Succinate <=> Fumarate. Quinone + Succinate <=> Hydroquinone + Fumarate (R02164, EC 1.3.5.1). Catalysed by succinate dehydrogenase flavoprotein subunit: sdhA (D5125_06260); succinate dehydrogenase cytochrome b subunit: sdhC (D5125_06270); succinate dehydrogenase membrane anchor subunit: sdhD (D5125_06265).
* Pyruvate => Phosphoenolpyruvate. ATP + Pyruvate + H2O <=> AMP + Phosphoenolpyruvate + Orthophosphate (R00199, EC 2.7.9.2). Catalysed by pyruvate, water dikinase: ppsA (D5125_12435).
* Pyruvate => Oxaloacetate. ATP + Pyruvate + HCO3- <=> ADP + Orthophosphate + Oxaloacetate (R00344, EC 6.4.1.1). Catalysed by pyruvate carboxylase subunit B: oadA (D5125_08435).
* Succinate => Succinyl-CoA. ATP + Succinate + CoA <=> ADP + Orthophosphate + Succinyl-CoA (R00405, EC 6.2.1.5). Catalysed by succinyl-CoA synthetase alpha subunit: sucD (D5125_06920); succinyl-CoA synthetase beta subunit: sucC (D5125_06925).
* 2-Oxoglutarate => Isocitrate. Isocitrate + NADP+ <=> 2-Oxoglutarate + CO2 + NADPH + H+ (R00267, EC 1.1.1.42). Catalysed by isocitrate dehydrogenase: icd (D5125_10250).
* Isocitrate => cis-Aconitate. Isocitrate <=> cis-Aconitate + H2O (R01900, EC 4.2.1.3). Catalysed by aconitate hydratase 2 / 2-methylisocitrate dehydratase: acnB (D5125_01715).
* cis-Aconitate => Citrate. Citrate <=> cis-Aconitate + H2O (R01325, EC 4.2.1.3). Catalysed by aconitate hydratase 2 / 2-methylisocitrate dehydratase: acnB.
* 10-Formyltetrahydrofolate => 5,10-Methenyltetrahydrofolate. 5,10-Methenyltetrahydrofolate + H2O <=> 10-Formyltetrahydrofolate + H+ (R01655, EC 3.5.4.9). Catalysed by methylenetetrahydrofolate dehydrogenase (NADP+) / methenyltetrahydrofolate cyclohydrolase: folD (D5125_11590).
* 5,10-Methenyltetrahydrofolate => 5,10-Methylenetetrahydrofolate. 5,10-Methylenetetrahydrofolate + NADP+ <=> 5,10-Methenyltetrahydrofolate + NADPH (R01220, EC 1.5.1.5). Catalysed by methylenetetrahydrofolate dehydrogenase (NADP+) / methenyltetrahydrofolate cyclohydrolase: folD.
* 5,10-Methylenetetrahydrofolate => 5-Methyltetrahydrofolate. 5-Methyltetrahydrofolate + NAD+ <=> 5,10-Methylenetetrahydrofolate + NADH + H+ (R07168, EC 1.5.1.54). Catalysed by methylenetetrahydrofolate reductase (NADH): metF (D5125_04180).
* Acetyl-CoA <=> Acetyl phosphate. Acetyl-CoA + Orthophosphate <=> CoA + Acetyl phosphate (R00230, EC 2.3.1.8). Catalysed by phosphate acetyltransferase: pta (D5125_10225).
* Acetate => Acetyl-CoA. ATP + Acetate + CoA <=> AMP + Diphosphate + Acetyl-CoA (R00235, EC 6.2.1.1). Catalysed by acetyl-CoA synthetase: acs (D5125_13690).

Modules complete in this genome
* Phosphate acetyltransferase-acetate kinase pathway, acetyl-CoA => acetate (M00579)
